Organism: Beta vulgaris
Source: PlantRegMap (part 3 of 3)
Method: promoter scan with the factor's binding motif, no further support

Genes with the motif in their promoter, continued:
Bv6_130010_jyck, Bv9_202900_ucku, Bv5_125600_nhir, Bv_001351z33, Bv7_180651z2696, Bv3_061050_kqqj, Bv3_050000_sanj, Bv7_173010_zyzr, Bv7_178880_ojmm, Bv2_032370_hhqn, Bv2_040920_uzqu, Bv9_210310_gmnk, Bv6_135470_ofdn, Bv7_159360_hmnn, Bv6_142001z1948, Bv5_124160_nuqd, Bv2_029640_fkpm, Bv9_207550_swfh, Bv1_015490_wamm, Bv7_175580_icsd, Bv_013420_shis, Bv3_059520_dymr, Bv5_118480_wtsa, Bv2_035670_ffno, Bv4_080900_fedp,
Bv5_110911z1499, Bv7_170910_tctt, Bv5_125840_udmr, Bv4_090200_eaqg, Bv6_155960_acmt, Bv_005880_kwqc, Bv5_119690_uayn, Bv3_065580_ihyi, Bv9_209600_asxm, Bv4_092010_ztuf, Bv5_126100_ryfn, Bv1_011040_umth, Bv8_188411z2828, Bv3_057780_xsus, Bv4_091670_dyhj, Bv7_167740_pdhw, Bv4_085790_egcm, Bv3_065160_gnuh, Bv7_163190_kgqm, Bv2_039551z524, Bv1_015740_ntcg, Bv3_062210_hmux, Bv9_216200_wwic, Bv_016281z573, Bv_015820_gnaq,
Bv7_173000_dxsd, Bv9_209290_ninc, Bv5_105611z1361, Bv_017271z743, Bv1_009450_urui, Bv3_048830_opii, Bv_018030_zeak, Bv7_172570_ifcz, Bv8_186240_gpna, Bv5_123550_qkuh, Bv1_007690_idqy, Bv8_184110_njkc, Bv_002740_jipx, Bv_030690_heoe, Bv6_144270_qfot, Bv4_086620_fwhw, Bv3_070250_kusi, Bv2_040060_kfhz, Bv2_047730_wzdm, Bv6_153270_sitd, Bv4_075990_onuk, Bv5_122680_dsix, Bv2_040950_jyxw, Bv3_063860_wxwc, Bv3_063210_gyjq,
Bv6_132670_fwuc, Bv4_071040_cjuq, Bv9_216630_mxoa, Bv6_134470_cntf, Bv2_027840_oqrd, Bv3_058830_sykn, Bv2_028430_cswo, Bv7_158630_edok, Bv5_123390_quig, Bv4_096811z1291, Bv3_057530_gquh, Bv8_188110_mcho, Bv3_051090_royt, Bv5_126910_yqxf, Bv8_187960_ppsf, Bv6_143480_pqxk, Bv7_174800_ekzq, Bv4_094451z1215, Bv6_141820_aghg, Bv_010680_tsww, Bv7_180490_qzij, Bv2_041980_ptfz, Bv7_165511z2469, Bv4_087430_utci, Bv2_028860_oejs,
Bv1_001570_qucw, Bv3_049360_umac, Bv7_170330_ankc, Bv5_098820_iytw, Bv8_185910_muwq, Bv4_092950_iqjt, Bv4_079850_sgkm, Bv4_084460_fasg, Bv6_131210_rmnx, Bv2_044320_jzrj, Bv4_086830_dutj, Bv2_030070_rqyy, Bv2_031690_fesc, Bv8_198980_esye, Bv8_196840_quuj, Bv7_163010_zxno, Bv6_132980_satj, Bv2_034730_thyx, Bv7_163390_mcip, Bv1_020370_uwew, Bv1_013930_orzr, Bv9_216980_zssi, Bv9_215540_tmfz, Bv4_094390_ccxr, Bv_005500_wdcq,
Bv2_044510_uuyn, Bv2_037400_fakg, Bv4_083061z996, Bv6_153851z2204, Bv5_116320_fnoc, Bv9_211030_encd, Bv_002890_kwui, Bv3_070080_jtqn, Bv8_200900_aouq, Bv6_150240_akyy, Bv3_054280_hggn, Bv1_001240_xrne, Bv3_061610_amak, Bv9_224020_ciyk, Bv9_204440_pjsh, Bv5_106990_iuxs, Bv8_182800_kyga, Bv3_065420_njfm, Bv5_124020_ksiz, Bv5_099490_tmeo, Bv7_157650_ryeg, Bv2_032570_jpwh, Bv2_029370_kqsm, Bv5_118140_qcde, Bv7_179300_xigr,
Bv7_165260_nqcy, Bv_010860_cczt, Bv2_038880_uroe, Bv7_161680_rmuj, Bv8_192380_nawf, Bv2_026390_jqjw, Bv3_055710_cyxu, Bv_000940_idgw, Bv5_117940_xddf, Bv5_114161z1618, Bv5_117620_ehfg, Bv5_111820_qxws, Bv6_133060_joit, Bv7_166310_uusq, Bv4_085310_xfwu, Bv3_065540_ajze, Bv_009281z280, Bv5_119740_odai, Bv_019061z1076, Bv3_069921z899, Bv9_202220_ncoq, Bv9_214900_ohnt, Bv8_201100_gtcu, Bv2_031230_zmuu, Bv5_098380_cqwr,
Bv1_013310_eeiw, Bv1_022611z307, Bv_005160_kgnt, Bv2_036320_iakj, Bv4_084680_nwhx, Bv5_111090_gyew, Bv1_019250_gtuc, Bv5_117400_zxec, Bv7_165240_yrno, Bv_003990_rwzr, Bv1_020950_rhpe, Bv4_081511z977, Bv7_168160_yxdc, Bv1_012170_rqfh, Bv1_015520_tiyg, Bv3_067080_znum, Bv1_009570_snro, Bv9_218760_gagr, Bv5_124781z1716, Bv2_031010_kwnt, Bv_015930_ijrr, Bv6_154400_ihjs, Bv6_143930_kewg, Bv6_131830_sjdh, Bv2_033750_mkyn,
Bv9_214050_kqfy, Bv4_088210_pjmu, Bv1_000630_qkxk, Bv9_203760_kqcr, Bv4_086180_naik, Bv4_074220_juow, Bv1_021441z282, Bv8_182270_tdej, Bv2_028070_uprf, Bv8_197080_ncun, Bv7_159390_suoj, Bv1_021760_nnue, Bv3_056470_akqt, Bv5_110220_fnuq, Bv8_201120_ctwd, Bv9_213850_gtia, Bv6_131780_uxzh, Bv3_070350_theh, Bv2_031530_azhc, Bv9_203240_qoku, Bv_011160_itai, Bv8_201971z3007, Bv2_046020_upka, Bv1_008870_qwjd, Bv4_082680_wswa,
Bv7_172940_ttsp, Bv2_023690_jgcs, Bv4_073970_cmym, Bv_030331z3507, Bv9_225101z3349, Bv2_037321z432, Bv4_091020_rten, Bv_004160_hgjn, Bv_012180_uucj, Bv1_003620_emnh, Bv2_043150_njdu, Bv9_204040_uouf, Bv6_143781z2026, Bv_020141z1314, Bv6_143730_mggd, Bv2_035771z391, Bv4_085070_wzpp, Bv2_029210_mrro, Bv2_040371z551, Bv7_165251z2462, Bv5_110221z1477, Bv5_126511z1775, Bv8_187250_hseo, Bv6_141731z1939, Bv5_111850_mjdg,
Bv_001820_swtc, Bv8_181680_fsos, Bv7_179680_cyoq, Bv7_179411z2660, Bv2_033200_kokn, Bv9_202930_cgrp, Bv8_190510_hnhm, Bv7_169880_pwtf, Bv4_071620_xfki, Bv5_122180_aeeg, Bv_015500_ithe, Bv_024901z2233, Bv_008530_hmem, Bv6_151470_psmf, Bv9_208730_enkq, Bv_004910_fspq, Bv9_212610_ireq, Bv5_113511z1610, Bv6_130960_jfsy, Bv9_203990_qamy, Bv_001290_xfis, Bv6_149870_amri, Bv1_015141z222, Bv1_007660_nzjh, Bv8_193150_stck,
Bv7_161800_ikho, Bv2_039310_wyfu, Bv4_077390_yjeu, Bv7_171840_enmu, Bv2_036330_gkdt, Bv_006180_kjnr, Bv2_047721z673, Bv2_039640_mdfo, Bv1_020691z260, Bv9_210710_onxk, Bv6_154740_ypdy, Bv5_115030_cuzd, Bv9_211430_oict, Bv4_086101z1072, Bv3_070200_ypps, Bv2_043920_mudz, Bv7_163570_yozr, Bv1_011580_mkwp, Bv3_069000_jhzu, Bv2_038181z473, Bv5_117000_mhko, Bv4_072080_jfxx, Bv8_181570_drqn, Bv2_042720_jxsu, Bv8_190960_nnjy,
Bv2_032490_jrkm, Bv5_098531z1314, Bv5_117650_edrm, Bv6_135950_eedc, Bv6_128780_diit, Bv2_043100_ehwi, Bv9_222230_ckjm, Bv1_000160_utwn, Bv9_203920_xdop, Bv3_058480_taej, Bv2_046201z618, Bv4_081220_zwet, Bv4_077460_cqri, Bv2_028610_jppd, Bv3_059571z760, Bv6_154930_rjdp, Bv_004321z142, Bv2_023530_hefh, Bv8_200650_hzrh, Bv8_193700_oayw, Bv5_099320_joxn, Bv6_143190_zduk, Bv_002200_jshe, Bv5_116650_musy, Bv3_056530_zcdc,
Bv9_206990_njce, Bv9_218180_mcmt, Bv4_083760_otmk, Bv6_148760_nfup, Bv3_051620_fqmw, Bv5_113970_ngau, Bv9_212231z3271, Bv4_078870_hrqu, Bv4_093920_tuew, Bv5_126431z1774, Bv3_055960_ergr, Bv7_169030_hqwu, Bv5_125270_ohkk, Bv1_002600_euia, Bv3_057480_wkut, Bv5_118980_gipz, Bv6_144670_fumc, Bv4_085460_edjn, Bv3_056311z710, Bv4_093601z1178, Bv5_113690_sang, Bv5_105320_rqeo, Bv2_041230_cqco, Bv2_043380_fxrk, Bv7_169980_egjd,
Bv9_215570_ffhx, Bv8_200100_otoo, Bv3_066820_xscu, Bv9_210420_tgwo, Bv7_162611z2344, Bv5_107050_pdac, Bv2_047060_hdpg, Bv_001420_prpq, Bv3_064070_yekq, Bv7_177060_azqq, Bv4_084900_trri, Bv9_207090_mxyr, Bv1_019380_gfqd, Bv6_149590_azdf, Bv6_137710_nyuw, Bv7_173940_axnz, Bv5_109510_qgmu, Bv1_021011z269, Bv1_014060_gwsx, Bv5_114040_knod, Bv4_091880_qpdc, Bv4_072640_xckh, Bv5_109681z1447, Bv8_193680_deuc, Bv2_043850_zkdx,
Bv_009880_ttwy, Bv2_046590_mgoo, Bv6_136090_midr, Bv_025511z2337, Bv5_099750_hegi, Bv3_058240_tuaj, Bv_008870_gftg, Bv1_003800_fwih, Bv2_023620_idtw, Bv9_205300_owdw, Bv5_123320_mhem, Bv9_211380_kesw, Bv6_137940_tchs, Bv4_075800_ootz, Bv_025721z2373, Bv9_211340_ymuh, Bv7_175660_rzzu, Bv9_222010_sewj, Bv6_139000_urir, Bv4_087620_atdx, Bv1_014940_gqhm, Bv5_112530_odzt, Bv9_222060_xejm, Bv8_196261z2938, Bv_009340_rcxi,
Bv9_215440_rann, Bv2_040430_xjmi, Bv8_195250_eeyi, Bv5_111030_zjnd, Bv_016721z652, Bv2_046380_tadx, Bv8_192781z2923, Bv7_164201z2404, Bv5_110750_tfkx, Bv8_185110_tyjs, Bv6_139941z1889, Bv9_222370_xsdy, Bv9_219950_rmqx, Bv5_119490_sxrk, Bv9_206890_mksn, Bv5_125441z1744, Bv2_027050_tseg, Bv6_152670_fiww, Bv6_129030_incy, Bv6_144300_miye, Bv7_166410_jqsa, Bv8_193170_cnng, Bv6_150990_qskt, Bv5_106140_dpkd, Bv6_140880_gatu,
Bv7_177680_ufjh, Bv5_125790_mowg, Bv9_217890_uggp, Bv3_057370_xjwp, Bv7_158900_snkm, Bv2_030970_mpjm, Bv1_019600_qtnn, Bv8_184020_pfso, Bv_013820_kghg, Bv6_127660_rnaz, Bv4_075510_zyfs, Bv1_004640_ejnz, Bv_014341z466, Bv2_043080_tsyi, Bv5_122350_enzf, Bv1_016330_toqf, Bv3_069660_swyz, Bv6_156360_dkqp, Bv5_117100_douh, Bv4_090660_gqrc, Bv4_087230_zyts, Bv6_143070_owjo, Bv5_120540_sawq, Bv_035231z5045, Bv6_155880_qgrm,
Bv1_011990_zmku, Bv_019361z1151, Bv8_199380_cudx, Bv6_141701z1938, Bv2_026460_nfqd, Bv4_090450_cjic, Bv1_008090_mqhr, Bv1_012480_axnf, Bv6_128590_ftrf, Bv5_114050_iqdr, Bv5_105700_yndn, Bv1_021750_dpmd, Bv1_006190_tmni, Bv_026431z2530, Bv_014021z450, Bv5_107740_ewgx, Bv6_142770_swmw, Bv7_167080_zuwg, Bv1_012820_wjdo, Bv_009010_danm, Bv8_181770_mesg, Bv6_141670_ffqj, Bv6_141980_nfyc, Bv5_110920_ctjf, Bv8_199350_jxsf,
Bv2_036240_acqd, Bv4_078140_jkzt, Bv2_042070_hjwr, Bv6_137120_aqwu, Bv2_046110_zzhu, Bv7_157720_ukgp, Bv2_038240_kdso, Bv6_141350_txqd, Bv4_090020_kuon, Bv1_006960_zwgs, Bv2_036650_ytuc, Bv4_077880_fzpt, Bv9_211980_jwoq, Bv4_096500_rtgn, Bv3_056790_wkqi, Bv1_003470_ghtq, Bv6_140630_dnyt, Bv4_073630_adyh, Bv4_093360_hmky, Bv4_090980_ghkj, Bv8_188130_uqyq, Bv5_111280_woch, Bv_007270_idax, Bv6_149690_srqs, Bv3_069440_cgoi,
Bv2_024160_dxiq, Bv1_007860_hzsz, Bv1_010420_fjux, Bv6_137920_ergn, Bv3_061560_ehgy, Bv2_029590_xzkt, Bv6_151310_dsnf, Bv5_107320_dmhi, Bv6_150070_iqhc, Bv8_198220_hrfx, Bv5_116860_caxr, Bv2_024940_dkrj, Bv3_050420_ujur, Bv3_061790_myrw, Bv1_002100_xpwe, Bv3_058620_mscf, Bv6_154260_eezf, Bv_017271z744, Bv6_144891z2076, Bv6_154780_awou, Bv5_111430_iyty, Bv2_039821z539, Bv5_100920_pzau, Bv5_125450_qcwx, Bv6_131160_tndz,
Bv2_039600_zcjt, Bv1_007420_jger, Bv8_191080_zfdo, Bv3_057080_hwpx, Bv9_206470_xukw, Bv6_131530_fued, Bv9_223580_ehrh, Bv8_201181z2989, Bv_031121z3727, Bv7_164520_uesg, Bv6_136570_ussu, Bv_010240_mqgu, Bv4_079620_wxjf, Bv2_045841z604, Bv8_183030_maze, Bv1_019290_yksy, Bv_003850_chzu, Bv7_168650_jfwy, Bv8_181050_zejn, Bv2_034891z379, Bv1_016770_oumq, Bv7_166070_adiu, Bv8_187220_pyio, Bv7_168050_fszh, Bv7_172920_otpx,
Bv5_112520_xcpd, Bv8_183420_smmf, Bv6_137161z1835, Bv3_069710_ijeo, Bv_032700_ssmi, Bv6_146940_ktnw, Bv8_200210_uzdz, Bv7_169840_ouca, Bv3_065950_xjta, Bv_000461z2, Bv1_012240_pixh, Bv9_216030_imyp, Bv3_061960_nssa, Bv3_060360_gwzg, Bv7_162110_ptzm, Bv6_142640_zjqo, Bv1_011460_nxhk, Bv6_130760_hwmz, Bv5_124150_sffh, Bv5_108380_wrmf, Bv6_152090_ezmc, Bv4_086040_soto, Bv3_056801z722, Bv8_196070_ppwp, Bv7_164470_cqmf,
Bv7_170530_ztcp, Bv6_133250_ytyg, Bv7_180630_wfsf, Bv6_130631z1804, Bv6_137420_meyt, Bv3_062940_apef, Bv5_103960_xemt, Bv3_062660_ecfo, Bv_017271z742, Bv6_156221z2250, Bv1_000550_aahw, Bv1_015200_zfgz, Bv6_135990_ayre, Bv1_017870_fcaj, Bv4_073320_tcog, Bv8_198780_ouzp, Bv3_062000_rumj, Bv6_143870_ocme, Bv3_052790_xtre, Bv5_114790_szwm, Bv4_092070_nsss, Bv4_083730_sycw, Bv7_180730_hwdi, Bv3_057990_odqf, Bv3_068290_fqpc,
Bv2_044810_uynu, Bv3_056131z708, Bv_041670_gpsf, Bv1_014990_cica, Bv4_089910_wkkq, Bv4_077400_fdoo, Bv3_051320_dudg, Bv2_045700_thdn, Bv9_206170_reor, Bv3_069090_usot, Bv7_165920_tjif, Bv5_104300_zcpo, Bv5_114530_ydgy, Bv5_109730_neso, Bv9_212590_qxzj, Bv8_189451z2873, Bv2_036861z415, Bv7_180050_gsuk, Bv3_058310_tdsd, Bv5_104900_ghsa, Bv4_095550_mzta, Bv6_129290_kgao, Bv9_208580_opnz, Bv8_195990_ukay, Bv6_139901z1888,
Bv7_180810_wcdf, Bv7_175550_ydrf, Bv9_223570_reim, Bv8_184460_orco, Bv2_033770_keyq, Bv8_193910_iozs, Bv5_110921z1501, Bv6_141181z1918, Bv8_193100_qksz, Bv_015651z541, Bv5_112370_axtr, Bv5_124180_iorq, Bv4_090080_rgix, Bv6_149000_zqrj, Bv4_082930_cnpg, Bv6_142160_aryk, Bv4_071600_dqtd, Bv4_091751z1150, Bv9_222601z3334, Bv4_076150_mycw, Bv_009160_uptg, Bv6_147650_tjuc, Bv7_175480_ducj, Bv6_144580_tkxu, Bv6_142190_pmrh,
Bv3_069330_mogj, Bv8_189610_gzmf, Bv_006710_gkqg, Bv6_129580_xaoe, Bv4_071130_cfyo, Bv9_211350_emrt, Bv3_050090_fieu, Bv_003561z112, Bv2_030960_kagn, Bv2_040111z547, Bv4_073460_axik, Bv_011180_iuif, Bv5_109120_dxzt, Bv2_036720_qqpj, Bv6_143901z2030, Bv5_125550_idwy, Bv6_127910_ozcn, Bv1_017770_mnex, Bv3_051150_csej, Bv2_034030_stei, Bv8_196280_fzrz, Bv9_207011z3084, Bv9_206820_xpqo, Bv7_180551z2693, Bv6_137630_upio,
Bv8_192240_pkmt, Bv7_161760_zxfa, Bv7_158310_dwpm, Bv2_042500_ciwn, Bv6_129160_fwde, Bv2_032441z365, Bv5_106390_zkix, Bv_012860_ocpq, Bv1_002620_mczy, Bv7_171090_mifu, Bv2_030340_aytr, Bv1_018550_rdjy, Bv6_135290_ernd, Bv3_062871z804, Bv5_098040_aeox, Bv1_020930_ixxf, Bv9_221460_zwrp, Bv4_078370_ecrc, Bv7_160620_koxw, Bv9_203380_dsry, Bv2_035041z382, Bv9_203320_dhma, Bv2_038311z487, Bv1_010050_cmpi, Bv7_171520_gqto,
Bv7_179890_zapo, Bv1_022000_pmfj, Bv_003060_nrtp, Bv8_183510_sjzp, Bv2_033070_srop, Bv5_108840_fzjz, Bv_012401z377, Bv6_140360_qqnf, Bv1_006320_egdw, Bv_009330_muai, Bv9_205720_mkog, Bv6_145231z2091, Bv6_149530_gmai, Bv4_094350_fhof, Bv4_081860_gthj, Bv4_072700_mmwn, Bv1_008581z37, Bv3_054580_wfcz, Bv_017590_hzjk, Bv3_070130_qfdm, Bv6_145660_xctm, Bv5_111560_tcwd, Bv2_041830_atex, Bv9_225900_ntwt, Bv9_220530_kjew,
Bv9_216960_wegx, Bv3_058850_sdjs, Bv2_024530_papg, Bv7_160030_hzqt, Bv6_144310_ddjf, Bv7_173460_dexo, Bv8_182200_tgmq, Bv2_045340_wztg, Bv6_130430_exia, Bv7_179691z2668, Bv7_178901z2655, Bv1_001250_azqs, Bv7_179460_yqtj, Bv6_134970_tqkf, Bv4_081350_rtpk, Bv6_155641z2221, Bv3_068100_ykce, Bv_041171z7811, Bv9_214490_ofji, Bv1_021180_jcot, Bv7_163130_oqmj, Bv_012540_irjx, Bv9_203200_snpi, Bv2_037440_ifnz, Bv_037981z6196,
Bv1_007770_ztcd, Bv2_025950_tgnw, Bv1_018820_pnay, Bv4_079410_tjnk, Bv9_204230_mpjp, Bv7_160640_sdkg, Bv1_019230_qpkq, Bv3_060280_umsq, Bv1_022300_sgyf, Bv_003950_srkz, Bv7_177330_jhay, Bv1_001370_pzpo, Bv1_006740_agqt, Bv4_090740_qcjc, Bv3_051610_zttw, Bv_008170_qogx, Bv7_168470_ykph, Bv5_124411z1705, Bv2_043000_wkhc, Bv5_104880_ocde, Bv8_192620_dads, Bv1_010930_taxq, Bv6_140290_joxm, Bv7_180610_eagc, Bv5_102260_chwm,
Bv1_012950_cfmo, Bv8_186701z2747, Bv6_148390_zcnw, Bv_006920_mfhx, Bv5_100750_ethq, Bv4_091141z1141, Bv4_078210_xahn, Bv_016990_meum, Bv_005560_adqy, Bv_015330_ypkp, Bv1_003260_jsci, Bv8_187390_kazr, Bv4_097280_uiny, Bv6_152160_peke, Bv6_153510_wrpo, Bv_008670_xkao, Bv7_168661z2577, Bv3_070540_jexa, Bv4_090780_kdit, Bv7_161280_gszr, Bv6_127370_cwir, Bv7_176320_ecaz, Bv7_163760_icpd, Bv1_007780_dndf, Bv_040781z7574,
Bv5_121220_qwoq, Bv9_214661z3302, Bv3_063760_dggh, Bv2_024990_kncu, Bv3_054660_gkzm, Bv3_068590_pruc, Bv5_098880_orhw, Bv7_168820_kkpi, Bv3_058920_udry, Bv3_058990_amoc, Bv6_135310_qnok, Bv_016771z656, Bv4_093780_pakf, Bv4_094790_ouwp, Bv_000481z8, Bv1_018440_rcps, Bv_011660_mrfn, Bv5_111261z1520, Bv3_058081z744, Bv2_033250_qcpx, Bv6_155751z2229, Bv4_083081z998, Bv4_077440_rhae, Bv2_034440_iyck, Bv7_159060_siqt,
Bv_001400_entg, Bv6_134790_gdyx, Bv_034101z4670, Bv6_137380_hjoj, Bv9_207430_hjtf, Bv7_157810_dmha, Bv4_079700_zwru, Bv2_036210_gkhw, Bv7_170380_xshz, Bv5_099190_wzsi, Bv8_192780_wkip, Bv4_077670_wywr, Bv5_125490_ifwj, Bv6_147470_qqmp, Bv9_220830_qsmq, Bv3_061310_pcyo, Bv7_159490_tfxw, Bv4_096750_surt, Bv7_156611z2266, Bv1_011491z85, Bv_020731z1405, Bv8_198300_kocx, Bv6_146011z2124, Bv2_024970_jywu, Bv3_069921z902,
Bv8_198190_eanw, Bv8_195830_tsxr, Bv4_096950_ftmt, Bv_014241z463, Bv1_005900_nrme, Bv6_156270_poxj, Bv3_066531z817, Bv7_177510_ffme, Bv2_035831z393, Bv8_184330_iuam, Bv6_129280_omem, Bv6_148130_mrmk, Bv4_084311z1022, Bv3_062270_hnpf, Bv5_115930_imcm, Bv6_151580_dcqi, Bv2_040860_udas, Bv5_118970_rarm, Bv_006130_usye, Bv1_006930_zrye, Bv3_058220_wpfa, Bv_000941z25, Bv4_084020_decz, Bv2_032030_etga, Bv5_126900_ikmh,
Bv9_223910_zggi, Bv1_007030_ymaw, Bv_015000_yfms, Bv7_165040_demy, Bv7_164630_ucrs, Bv6_132290_otsn, Bv5_124650_weto, Bv5_124170_uuki, Bv9_202380_qpxr, Bv2_030811z352, Bv4_091150_ypka, Bv6_128880_yqzc, Bv9_205350_tnse, Bv6_139710_fhny, Bv_003020_kzox, Bv2_038181z474, Bv8_182290_auwm, Bv1_012540_orer, Bv2_029150_qekw, Bv1_022881z317, Bv_037421z5965, Bv2_030240_zjsi, Bv1_021450_pxzj, Bv4_092900_cxkx, Bv1_002940_ksok,
Bv5_118590_qxci, Bv7_175750_cfrk, Bv7_158610_wrps, Bv5_101110_yjaa, Bv6_155770_mtkq, Bv6_138341z1850, Bv3_067070_ucki, Bv4_086881z1092, Bv6_152390_msrc, Bv_005050_frcw, Bv7_165100_yyzp, Bv4_091440_meji, Bv7_171190_fmmm, Bv6_139060_jsaq, Bv3_069830_chfo, Bv2_044770_eawm, Bv1_006150_pykt, Bv3_055550_hzeg, Bv_015191z508, Bv5_107100_rnzz, Bv3_051700_sqdj, Bv2_044820_qpri, Bv6_142040_yakg, Bv9_203020_ncgt, Bv9_219500_ygtq,
Bv2_044220_nzon, Bv3_058960_zutk, Bv1_021821z294, Bv9_208400_csia, Bv5_107280_zwux, Bv5_111620_kdhj, Bv5_106160_fkpr, Bv4_072930_rjoj, Bv5_114440_gfep, Bv1_004550_iyof, Bv1_018800_swdk, Bv3_060160_hkmg, Bv6_138150_gkiq, Bv3_054120_uekn, Bv4_081060_eomp, Bv8_183660_jrnz, Bv5_123770_zche, Bv3_061011z782, Bv4_084880_azij, Bv6_132100_udfu, Bv8_189480_coem, Bv7_179670_wurk, Bv3_059010_nods, Bv6_146860_dqke, Bv3_051890_ajdr,
Bv1_017320_tdks, Bv4_074110_naky, Bv_008920_azsn, Bv6_152240_fztr, Bv5_118210_gdmh, Bv3_069350_ccse, Bv6_139700_fwtu, Bv2_038360_hmmc, Bv2_040241z550, Bv1_011940_pegs, Bv5_104330_mwyu, Bv4_093240_jdsp, Bv5_097820_pnrz, Bv5_108110_ocra, Bv2_041140_sqzd, Bv6_139090_mihw, Bv9_209991z3215, Bv1_016780_fzxi, Bv5_126160_eitk, Bv2_032860_rqef, Bv_024891z2215, Bv7_164510_npfm, Bv4_091511z1145, Bv9_207160_wwqm, Bv9_220050_xuzr,
Bv6_152530_mrqc, Bv2_038750_cymo, Bv5_115130_mccu, Bv5_109420_gnzf, Bv6_140090_kfss, Bv9_205430_jkwh, Bv8_186290_ihzi, Bv3_063140_rdum, Bv5_117150_sezg, Bv5_108160_idhp, Bv6_141220_oede, Bv4_084670_egup, Bv3_062170_fuhi, Bv3_048720_gknf, Bv9_206860_sike, Bv8_196130_qeeq, Bv2_030430_eqwf, Bv7_164531z2422, Bv1_004370_puyn, Bv8_201710_zryc, Bv2_040690_asut, Bv8_198040_icon, Bv4_084651z1039, Bv6_150261z2184, Bv6_127870_crju,
Bv3_065710_oaia, Bv8_191760_rhxh, Bv4_096621z1282, Bv5_124801z1719, Bv2_039721z532, Bv_009360_kgam, Bv9_220920_hrmx, Bv8_187640_omsy, Bv1_011840_xsqo, Bv1_020850_fdeo, Bv2_041671z575, Bv8_181160_tcro, Bv4_084311z1021, Bv4_075670_dshs, Bv3_069900_qzxi, Bv_015310_pshg, Bv2_028360_kfyw, Bv4_084830_mpeg, Bv7_164000_fgsn, Bv7_162220_cyit, Bv8_187870_rmex, Bv5_124780_ejzg, Bv5_119100_ajxo, Bv5_100220_szwz, Bv2_031900_dtgk,
Bv5_103210_piuk, Bv8_183490_kzpp, Bv3_051830_hdwe, Bv3_054560_jhde, Bv5_116830_crhk, Bv3_056210_sufi, Bv5_120700_icio, Bv_004790_dsst, Bv9_207990_ogis, Bv_000460_oszt, Bv9_204050_pqhg, Bv1_016280_yykw, Bv6_141230_nfzd, Bv5_126151z1757, Bv4_089530_eizw, Bv2_034860_yzmj, Bv4_085950_eyss, Bv4_073040_eqpu, Bv5_112360_csje, Bv_014490_sdyc, Bv_007880_mscr, Bv6_134110_ricx, Bv6_150760_misa, Bv6_131710_mndk, Bv3_069580_afim,
Bv2_045360_ygie, Bv3_057290_jzty, Bv9_213750_kozu, Bv5_125660_srgn, Bv6_142380_juif, Bv3_058790_scxc, Bv4_080570_cfgt, Bv9_207930_xjzk, Bv2_025160_dcyu, Bv5_117980_xagr, Bv7_173910_jprc, Bv7_169720_pzws, Bv3_055420_xhdf, Bv8_197120_adyu, Bv1_003250_czog, Bv3_056030_oyeh, Bv8_190090_zwgp, Bv3_070040_znwj, Bv2_029920_ptjc, Bv8_195850_giqy, Bv1_006050_iwqd, Bv4_077990_jycn, Bv_008090_zzsu, Bv9_223280_ytkg, Bv8_198940_drws,
Bv5_112320_pmjw, Bv_004730_eymh, Bv5_109990_ygoi, Bv5_099630_gtff, Bv2_031090_zfid, Bv6_133910_ywhk, Bv5_121910_tdqk, Bv5_111670_mcps, Bv5_105040_cwch, Bv6_138820_zrmw, Bv6_136000_wzsr, Bv7_170320_iepa, Bv1_000470_gnit, Bv2_032470_qniy, Bv_000700_esmt, Bv2_032120_iuxa, Bv7_168280_hhhk, Bv3_060430_mxfe, Bv7_167380_ycus, Bv5_105480_ream, Bv8_191530_yxnz, Bv4_097070_wyjs, Bv4_080200_djfp, Bv4_088000_uyjq, Bv5_117910_kmew,
Bv9_206570_teyr, Bv7_160440_owiq, Bv1_019330_aagp, Bv3_056510_xqqt, Bv4_074090_xyoy, Bv4_074310_kzte, Bv9_207310_dnmp, Bv2_026990_kaff, Bv_003610_xqqu, Bv2_029340_hadu, Bv5_099300_njec, Bv_034510_rhoe, Bv5_110530_kchs, Bv6_135390_gwrr, Bv5_125390_gcix, Bv_011920_twmu, Bv5_126580_ykiy, Bv5_098950_yfjs, Bv4_093731z1184, Bv2_036380_eaxo, Bv9_220990_ehth, Bv5_098020_fxrn, Bv5_102730_momm, Bv5_117030_tmuj, Bv5_098200_ypaw,
Bv6_145620_fzps, Bv9_207850_itne, Bv4_087350_cdrr, Bv1_018180_maun, Bv3_050340_fspe, Bv7_174110_npdh, Bv1_022750_mgnp, Bv5_111640_txnz, Bv1_004160_csgi, Bv3_051280_uzti, Bv2_038330_kifu, Bv5_114020_kffm, Bv8_190050_wniu, Bv1_001260_iquc, Bv9_205370_jrqh, Bv6_141401z1928, Bv1_010560_fwax, Bv9_216190_tegt, Bv3_052050_gemd, Bv9_214540_wzio, Bv5_113200_zmoe, Bv8_200960_gasq, Bv_011980_exsm, Bv9_210110_ykpd, Bv3_049650_squo,
Bv1_008570_imwu, Bv5_098710_jymw, Bv1_018020_upep, Bv_012631z390, Bv7_176500_mkgx, Bv8_190290_tyoi, Bv6_155760_nysu, Bv5_101440_hotw, Bv6_155720_pauf, Bv4_085830_osmc, Bv5_110161z1472, Bv8_186480_qpsh, Bv6_129300_cywc, Bv6_138720_tont, Bv4_075140_xepo, Bv1_005060_wsok, Bv1_011830_oexd, Bv5_112851z1596, Bv9_209900_drjr, Bv2_039800_fhkx, Bv2_038251z484, Bv4_070910_qwod, Bv2_046000_nrqg, Bv6_128190_fnwf, Bv9_220230_yqft,
Bv3_056661z719, Bv4_088900_pffq, Bv1_011570_dmja, Bv1_023270_kmfz, Bv6_137960_fwdt, Bv_007380_immi, Bv1_019150_keap, Bv8_192210_tktu, Bv5_125930_udai, Bv6_133970_hywz, Bv4_083240_spph, Bv6_147841z2164, Bv1_014450_rqru, Bv7_157920_dgqr, Bv5_098390_xymw, Bv5_122260_kofs, Bv2_031660_xmek, Bv6_143320_ngqf, Bv5_113990_ahet, Bv3_063660_zsap, Bv4_090590_xxzp, Bv8_190150_kkqk, Bv7_165900_qdtq, Bv8_199201z2944, Bv9_208231z3149,
Bv3_054270_rggk, Bv4_090890_sysn, Bv2_046090_mkhf, Bv5_104310_ixam, Bv9_214110_qsgt, Bv3_069360_rfup, Bv2_027450_tnsc, Bv7_158760_rhtf, Bv6_146091z2125, Bv3_068981z870, Bv9_202370_fcup, Bv5_112631z1579, Bv2_035720_nawa, Bv3_064080_potm, Bv6_132500_pceq, Bv6_129600_iugy, Bv5_120320_miwd, Bv4_078100_ecwh, Bv3_059330_zswh, Bv3_051460_jamo, Bv_034551z4817, Bv9_217090_tgoq, Bv5_122170_wnyp, Bv5_119280_uxzc, Bv1_021220_mkiz,
Bv5_102680_dnds, Bv6_149800_twmz, Bv1_013071z147, Bv1_008230_xjsc, Bv4_080850_jcsy, Bv2_026300_ydyh, Bv6_144111z2038, Bv6_150670_kyet, Bv1_014310_hfig, Bv8_197250_xooq, Bv9_219030_hnou, Bv9_212890_czrr, Bv5_125900_azip, Bv8_186980_jzqi, Bv6_128140_ypan, Bv1_015710_pnwg, Bv7_172740_sdwm, Bv3_055230_xofa, Bv7_158180_jsqu, Bv6_128760_zddo, Bv4_087730_sxnd, Bv5_102940_qcrz, Bv5_125200_itqx, Bv_015940_jrzz, Bv6_146270_ggpd,
Bv2_038280_jgzr, Bv4_081190_jwtt, Bv9_223590_wezz, Bv_005540_ehxz, Bv9_212990_hwxq, Bv2_029650_uzic, Bv6_136870_ewdh, Bv8_183640_szyh, Bv3_058260_fjof, Bv1_013060_tjqh, Bv8_199451z2948, Bv3_055840_zhjw, Bv3_048270_cjgk, Bv5_125411z1742, Bv7_177611z2639, Bv8_182830_zktg, Bv4_097080_gyhg, Bv6_150280_xkfx, Bv_013830_dsky, Bv6_149880_yxod, Bv4_074190_ctkt, Bv9_208020_msix, Bv_006000_cwid, Bv3_054460_tcdj, Bv6_142941z1991,
Bv7_165311z2463, Bv7_174610_mypi, Bv3_070550_owzt, Bv7_176890_nhfn, Bv_032161z3989, Bv7_179721z2669, Bv8_182850_uukx, Bv8_196260_ukur, Bv_029421z3242, Bv9_210900_qkkg, Bv8_194010_psrm, Bv8_200420_xmdu, Bv8_183820_jjwo, Bv1_014171z197, Bv1_011160_hwdp, Bv6_132430_meac, Bv5_122810_ypwf, Bv3_066510_xzgs, Bv8_195240_dpnt, Bv9_212510_nzxz, Bv4_078350_wwpx, Bv9_214650_tday, Bv_018210_mdju, Bv8_189260_ahgc, Bv3_054140_qmum,
Bv3_050970_mqsu, Bv3_062920_ppmy, Bv2_028060_qzcm, Bv5_111541z1535, Bv7_169520_osqk, Bv6_136480_efyj, Bv1_021780_heut, Bv1_009850_tzeg, Bv3_062670_axdx, Bv6_145470_hxpe, Bv9_219130_pnip, Bv8_199860_mdzh, Bv_015531z528, Bv7_172420_ncxh, Bv9_220220_yhtg, Bv5_104570_ppts, Bv2_026790_hook, Bv1_009080_uztw, Bv7_177170_nacy, Bv5_110080_zfnq, Bv3_063701z809, Bv7_176860_dyfr, Bv8_189040_gauu, Bv3_052310_pzdn, Bv9_209800_ddmw,
Bv2_044600_drzk, Bv5_114340_qdqq, Bv_007751z246, Bv4_079770_ttkx, Bv4_078630_tspz, Bv6_146370_qxed, Bv6_130940_ksdm, Bv_015520_omkz, Bv5_108070_pnac, Bv8_190250_nxyi, Bv7_163650_kwmq, Bv8_191960_ehra, Bv9_214010_kwcc, Bv2_042540_wkwn, Bv1_006650_xjzm, Bv3_059670_ddmx, Bv2_031050_ksmi, Bv3_064690_gaqr, Bv9_216840_qshz, Bv8_189010_mgok, Bv2_039761z534, Bv5_122450_wzqi, Bv1_010530_prem, Bv1_020560_yreh, Bv2_035850_rqmn,
Bv6_127550_qgef, Bv9_213790_zuyw, Bv9_219920_aoqn, Bv9_213250_fqrj, Bv7_166890_ajxr, Bv7_161031z2304, Bv4_094680_odkh, Bv5_106260_djqt, Bv6_145920_feyo, Bv7_166940_kzqe, Bv3_067540_tgpq, Bv6_150520_ksif, Bv7_160160_nqkh, Bv3_069990_sghj, Bv9_207280_czqe, Bv3_066300_hpks, Bv6_145600_zonw, Bv4_073650_kzht, Bv_030860_twoc, Bv2_047540_rcux, Bv3_055400_swir, Bv8_186230_yksg, Bv4_094620_xgfa, Bv4_096531z1279, Bv9_203090_omzr,
Bv6_129880_fskg, Bv5_117570_mdxg, Bv8_189551z2878, Bv6_138090_jcer, Bv2_031200_qerp, Bv8_192010_zzqn, Bv2_039361z512, Bv_007010_dwae, Bv4_077960_kygy, Bv5_120910_fhyr, Bv6_135760_diwe, Bv7_179610_tysn, Bv2_034300_dzwp, Bv_037501z6006, Bv1_006880_pfpg, Bv5_101130_kuhk, Bv6_131680_rgep, Bv5_124680_rnqu, Bv8_194720_ktpf, Bv1_007480_zqgd, Bv3_051470_crff, Bv3_052150_jgcd, Bv2_025210_soor, Bv6_151920_jaiu, Bv8_182250_amkx,
Bv7_179120_xqao, Bv1_009930_izrp, Bv_036071z5375, Bv1_022720_extk, Bv6_154910_akcu, Bv6_156151z2247, Bv5_122690_atny, Bv2_029440_tsyk, Bv7_178940_gaua, Bv4_076880_wwxp, Bv4_073130_iujz, Bv4_071080_dotf, Bv8_194540_xtuw, Bv2_047721z675, Bv4_088780_oqhq, Bv9_216550_swfx, Bv6_139730_iqwa, Bv9_210870_ssgp, Bv5_115650_uyqq, Bv1_023160_keoh, Bv2_041410_osdk, Bv3_065560_krms, Bv1_003370_nxxs, Bv5_110450_xnue, Bv6_146610_yxfm,
Bv3_057090_jpgy, Bv2_043200_faek, Bv2_031720_eodn, Bv1_005930_jsht, Bv4_094450_caiz, Bv6_131800_jtzm, Bv_010481z310, Bv7_175220_jpyt, Bv3_068900_gdph, Bv6_153810_mtwr, Bv5_098590_pxum, Bv3_067850_iocc, Bv4_096510_zyeg, Bv9_209090_cuqy, Bv5_119780_hmqw, Bv7_159170_oycn, Bv1_022180_idkw, Bv9_211800_kcxj, Bv8_199220_jgpr, Bv5_116800_tssy, Bv7_165590_ewgd, Bv_033881z4593, Bv5_123780_ahoc, Bv6_127480_such, Bv6_149300_cntt,
Bv_001651z48, Bv4_091650_yeyt, Bv6_136380_wxeh, Bv1_004630_ttyz, Bv2_026900_yyoi, Bv_012930_esja, Bv3_050690_qnkw, Bv4_083220_jyko, Bv5_126870_gutd, Bv6_137950_sedp, Bv8_187900_xsch, Bv6_145000_eyzd, Bv9_220760_cwyk, Bv1_002430_yidu, Bv6_142460_dhim, Bv1_022691z314, Bv5_113080_emnt, Bv6_147530_ijpw, Bv5_126641z1776, Bv_004310_eiqd, Bv2_040470_cnsk, Bv7_172970_xufx, Bv6_132320_xxcu, Bv4_092061z1154, Bv5_101340_sntg,
Bv2_045810_dazw, Bv9_220520_simc, Bv8_193050_rpcp, Bv8_201701z2997, Bv6_143020_cpti, Bv1_009900_hghx, Bv5_098870_zukd, Bv3_064170_kood, Bv4_076360_jinw, Bv4_094650_ecuo, Bv6_148890_jpjd, Bv6_151560_tgpf, Bv_008400_ipip, Bv1_001960_zruk, Bv4_077300_wyrm, Bv3_067600_zmhi, Bv3_060480_yxxg, Bv2_030030_uode, Bv8_191890_zdcr, Bv4_070920_sgef, Bv4_075200_dqya, Bv6_142570_jxeg, Bv4_090900_awhf, Bv3_052600_gmho, Bv1_008200_sgzq,
Bv1_018660_ttik, Bv4_082330_cyed, Bv2_033710_jcix, Bv_013170_zddm, Bv2_035020_ymew, Bv8_199060_znkf, Bv3_049480_mpyx, Bv8_200731z2967, Bv9_203950_yfks, Bv6_137160_wzmn, Bv3_059370_aqzj, Bv_001651z47, Bv_017791z853, Bv4_087160_czqy, Bv3_062100_fzsq, Bv6_149510_jsod, Bv5_110590_caad, Bv7_178700_mioy, Bv5_103970_omtj, Bv5_104400_fneg, Bv6_137270_awxh, Bv3_069140_cxzq, Bv2_034880_iwrf, Bv8_181070_aqxe, Bv7_163970_ewqi,
Bv9_206771z3075, Bv5_116720_ises, Bv5_112230_minw, Bv7_170101z2588, Bv1_000150_wzah, Bv7_176900_wjcc, Bv4_071860_jdco, Bv6_128680_pjam, Bv8_199050_irsw, Bv9_212390_ofee, Bv5_123630_fsue, Bv8_197800_ctao, Bv9_203310_xyni, Bv8_194370_xaed, Bv4_088470_xzhw, Bv5_111510_rcsh, Bv7_165890_mzaa, Bv4_091900_oqna, Bv9_220550_zimt, Bv3_053170_ppah, Bv4_070940_eyof, Bv3_055730_whjh, Bv9_205730_ysux, Bv6_148060_euzf, Bv5_108090_jymj,
Bv2_038000_yirr, Bv4_084490_ehot, Bv4_091950_czwe, Bv_011130_noyd, Bv6_143750_xzmi, Bv4_086190_uwnr, Bv_002260_dkjz, Bv8_197670_xfio, Bv8_183860_mxzz, Bv3_066540_sqpz, Bv2_033730_mkzi, Bv5_100020_upzj, Bv5_103950_amho, Bv5_101290_ndyc, Bv_019041z1058, Bv3_051390_sdqx, Bv5_124130_mofi, Bv3_068240_ksfm, Bv6_133620_xjip, Bv4_093170_wquw, Bv7_177381z2623, Bv3_061000_ookk, Bv3_059930_rpsg, Bv4_095560_eare, Bv9_217360_kuxt,
Bv1_017660_yqsr, Bv3_067180_ykdh, Bv3_054920_podx, Bv7_168780_zscw, Bv7_167750_fgdp, Bv1_010970_psaw, Bv6_143581z2014, Bv5_107310_ipsd

Regulon: Bv9_211370_nood targets
